Amino acid metabolism > degradation > branched-chain amino acid > isoleucine > 3-hydroxypropionate dehydrogenase
Lotus japonicus, MapMan bin assignment (PLAZA 5.0)

Identifier: 4.2.7.7.1
Parent bin: Amino acid metabolism > degradation > branched-chain amino acid > isoleucine

Genes assigned to this bin (1):
- Lj6g0017297
